Receptor: NTSR2
Organism: Macaca mulatta

Ligands in cell-cell communication lists:
NTS: listed by ConnectomeDB2025; inferred from the human pair; PMID 11801734, 9851594